Cysteine Metabolism in Spirochaeta lutea JC230
Subsystem of EMBL GEMs Spirochaeta lutea JC230, a genome-scale metabolic model of Spirochaeta lutea JC230. It holds 13 reactions and 12 genes.
The model file names no subsystems; reactions are grouped by the subsystem or pathway that their identifiers have in BiGG, VMH, KEGG or MetaCyc, so a group may be only a fragment of its pathway.

1. Alanyl aminopeptidase (cys-gly) (AMPTASECG), EC 3.4.13.18
   Cys-Gly + H2O => L-Cysteine + Glycine  (cytosol)
   Genes: WP_081942155.1

2. Cysteine synthase  Thiosulfate (AHSERL4), EC 2.5.1.47, 2.5.1.49, 4.2.99.8
   O-Acetyl-L-serine + Reduced thioredoxin + Thiosulfate <=> Acetate + L-Cysteine + H+ + Sulfite + Oxidized thioredoxin  (cytosol)
   Genes: WP_037546124.1

3. Cysteine Desulfhydrase (CYSDS), EC 4.4.1.8
   L-Cysteine + H2O => Hydrogen sulfide + Ammonium + Pyruvate  (cytosol)
   Genes: WP_037548600.1

4. Cysteine synthase (CYSS), EC 2.5.1.65
   O-Acetyl-L-serine + Hydrogen sulfide => Acetate + L-Cysteine + H+  (cytosol)
   Genes: WP_037546124.1 or WP_037546207.1 or WP_037548596.1

5. Cysteine synthase (CYSS_2), EC 2.5.1.47, 2.5.1.65
   O-Acetyl-L-serine + Hydrogen sulfide => Acetate + L-Cysteine  (cytosol)
   Genes: WP_037546124.1

6. Sulfate adenyltransferase (SADT2), EC 2.7.7.4
   ATP + GTP + H2O + Sulfate => Adenosine 5'-phosphosulfate + GDP + Phosphate + Diphosphate  (cytosol)
   Genes: WP_037550051.1

7. Adenylyl-sulfate kinase (ADSK), EC 2.7.1.25
   Adenosine 5'-phosphosulfate + ATP => ADP + H+ + 3'-Phosphoadenylyl sulfate  (cytosol)
   Genes: WP_052078806.1

8. Phosphoadenylyl-sulfate reductase (thioredoxin) (PAPSR), EC 1.8.4.8
   3'-Phosphoadenylyl sulfate + Reduced thioredoxin => 2 H+ + Adenosine 3',5'-bisphosphate + Sulfite + Oxidized thioredoxin  (cytosol)
   Genes: WP_037548374.1

9. 3',5'-bisphosphate nucleotidase (BPNT), EC 3.1.3.7
   H2O + Adenosine 3',5'-bisphosphate => AMP + Phosphate  (cytosol)
   Genes: WP_037545630.1

10. Phosphoadenylyl-sulfate reductase (glutaredoxin) (PAPSR2), EC 1.8.4.8
   Glutaredoxin (reduced) + 3'-Phosphoadenylyl sulfate => Glutaredoxin (oxidized) + 2 H+ + Adenosine 3',5'-bisphosphate + Sulfite  (cytosol)
   Genes: WP_081942077.1

11. Serine O-acetyltransferase (SERAT), EC 2.3.1.30
   Acetyl-CoA + L-Serine <=> O-Acetyl-L-serine + Coenzyme A  (cytosol)
   Genes: WP_037549139.1

12. O-acetyl-L-serine sulfhydrylase (SLCYSS), EC 2.5.1.47
   O-Acetyl-L-serine + Thiosulfate => Acetate + S-Sulfo-L-cysteine  (cytosol)
   Genes: WP_037545339.1 or WP_037546124.1 or WP_037548596.1

13. S-sulfo-L-cysteine sulfite lyase (SCYSSL)
   2 Reduced glutathione + S-Sulfo-L-cysteine => L-Cysteine + Oxidized glutathione + H+ + Sulfite  (cytosol)

Genes: WP_052078806.1, WP_037546124.1, WP_081942155.1, WP_037545630.1, WP_037548600.1, WP_037546207.1, WP_037548596.1, WP_037548374.1, WP_081942077.1, WP_037550051.1, WP_037549139.1, WP_037545339.1